Glycerophospholipid metabolism in Desulfosoma caldarium

Class: Membrane lipid metabolism. Proteins placed by automatic annotation (unreviewed entries).

Member: glycerol-3-phosphate dehydrogenase [NAD(P)(+)] (EC 1.1.1.94); glycerol-3-phosphate dehydrogenase (NAD(+)) (EC 1.1.1.8). Genes: gpsA (EDC27_2090, A0A3N1UHU2)
  sn-glycerol 3-phosphate + NAD(+) = dihydroxyacetone phosphate + NADH + H(+) [RHEA:11092]
  sn-glycerol 3-phosphate + NADP(+) = dihydroxyacetone phosphate + NADPH + H(+) [RHEA:11096]
